Phosphatidylethanolamine biosynthesis in Dicrurus megarhynchus

Class: Phospholipid metabolism. Proteins placed by automatic annotation (unreviewed entries).

Other members. Genes: Pisd (DICMEG_R02544, A0A7K9ZD03), Pcyt2 (DICMEG_R13220, A0A7K9ZK84)
